Organism: Hordeum vulgare
Source: MapMan bin assignment (PLAZA 5.0)

Genes assigned to this bin (14):
Horvu_MOREX_1H01G383600, Horvu_MOREX_2H01G520700, Horvu_MOREX_3H01G189200, Horvu_MOREX_3H01G189300, Horvu_MOREX_3H01G190400, Horvu_MOREX_4H01G413400, Horvu_MOREX_4H01G413500, Horvu_MOREX_7H01G022100, Horvu_MOREX_Un01G043300, Horvu_MOREX_Un01G043400, Horvu_MOREX_Un01G056200, Horvu_MOREX_Un01G062500, Horvu_MOREX_Un01G065600, Horvu_MOREX_Un01G087900

MapMan bin: Protein homeostasis > ubiquitin-proteasome system > membrane-associated protein degradation > CDC48-NPL4-UFD1 chaperone complex > platform ATPase component CDC48
Identifier: 19.2.4.1.1
Parent bin: Protein homeostasis > ubiquitin-proteasome system > membrane-associated protein degradation > CDC48-NPL4-UFD1 chaperone complex
